AGORA2 Paracoccus yeei ATCC BAA 599: Alanine and aspartate metabolism
Organism: Paracoccus yeei ATCC BAA 599
9 reactions and 16 genes.
Reactions are grouped by the subsystem they have in other AGORA2 strains.

1. Alanine Racemase (ALAR), EC 5.1.1.1
   L-alanine <=> D-alanine  (cytoplasm)
   Genes: g.242186.CDS.1466

2. D-alanine--D-alanine ligase (EC 6.3.2.4) (ALAALA)
   2 D-alanine + ATP => ADP + D-Alanyl-D-alanine + proton + hydrogenphosphate  (cytoplasm)

3. D-Amino acid dehydrogenase (DAAD), EC 1.4.99.1
   D-alanine + Flavin adenine dinucleotide oxidized + Water => Flavin adenine dinucleotide reduced + Ammonium + Pyruvate  (cytoplasm)
   Genes: g.242186.CDS.318 or g.242186.CDS.4087 or g.242186.CDS.1877

4. N-Acetyl-L-Aspartate Amidohydrolase (NACASPAH), EC 3.5.1.15
   N-acetyl-L-aspartate(2-) + Water => Acetate + L-aspartate  (cytoplasm)
   Genes: g.242186.CDS.1367

5. Argininosuccinate Synthase (ARGSS), EC 6.3.4.5
   L-aspartate + ATP + L-citrulline => AMP + N(omega)-(L-Arginino)succinate + proton + Diphosphate  (cytoplasm)
   Genes: g.242186.CDS.3266

6. Argininosuccinate Lyase (ARGSL), EC 4.3.2.1
   N(omega)-(L-Arginino)succinate <=> L-arginine + Fumarate  (cytoplasm)
   Genes: g.242186.CDS.2552

7. L-aspartase (ASPT), EC 4.3.1.1
   L-aspartate => Fumarate + Ammonium  (cytoplasm)
   Genes: g.242186.CDS.165

8. Aspartate Transaminase (ASPTA), EC 2.6.1.1
   2-Oxoglutarate + L-aspartate <=> L-glutamate + Oxaloacetate  (cytoplasm)
   Genes: g.242186.CDS.918 or g.242186.CDS.875 or g.242186.CDS.1076 or g.242186.CDS.3643 or g.242186.CDS.1329 or g.242186.CDS.3540

9. L-Asparagine Amidohydrolase / Cyanoamino Acid Metabolism / Nitrogen Metabolism Ec:3.5.1.1 Ec:3.5.1.38 (r0127)
   L-asparagine + Water => L-aspartate + Ammonium  (cytoplasm)
   Genes: g.242186.CDS.1763 or g.242186.CDS.1413

Genes: g.242186.CDS.1466, g.242186.CDS.2552, g.242186.CDS.3266, g.242186.CDS.165, g.242186.CDS.918, g.242186.CDS.875, g.242186.CDS.1076, g.242186.CDS.3643, g.242186.CDS.1329, g.242186.CDS.3540, g.242186.CDS.318, g.242186.CDS.4087, g.242186.CDS.1877, g.242186.CDS.1367, g.242186.CDS.1763, g.242186.CDS.1413